abscisic acid degradation to phaseic acid

Organism: Glycine max
Source: SoyCyc table of 20230103 (computationally predicted pathway/genome database)

Reactions in order:
1. H+ + 2-cis-abscisate + NADPH + dioxygen => 8'-hydroxyabscisate + NADP+ + H2O (EC 1.14.13.93; 1.14.13.93-RXN)
   no enzyme is linked to this step in the database
2. 8'-hydroxyabscisate => phaseic acid (RXN-8153; spontaneous)
3. phaseic acid + a reduced two electron carrier => dihydroxyphaseic acid + an oxidized electron carrier (EC 1.1.1; RXN-8154)
   no enzyme is linked to this step in the database

Identifier: PWY-5271
Synonyms: abscisate degradation I; abscisic acid degradation I; ABA hydroxylation pathway; abscisic acid hydroxylation pathway; 8'-hydroxylation pathway
Pathway class: Abscisic Acid Degradation
Linked pathways: 2-cis-abscisate -> abscisic acid biosynthesis
Expected taxonomic range: Magnoliopsida
Evidence in the reference record: author statement, experimental
References: PMID 15862093, 15064374, 15044947, 9808729

Summary (from the reference record of this pathway):
General Information: The plant hormone abscisic acid (ABA) is involved in the regulation of several crucial physiological and developmental processes in plants, as well as in the adaptative responses to environmental stresses. The regulation of these processes hinges on the size of the bioactive ABA pool. This pool is thought to be maintained through a finely tuned equilibrium between ABA biosynthesis and catabolism. Among the ABA catabolic pathways, the 8'-hydroxylation pathway leading to the formation of phaseic acid (this pathway) appears to be the major regulation point. Phaseic acid (PA) and its derivative dihydrophaseic acid (DPA) are inactive forms of the hormone. About this pathway: The inactivation of ABA to PA involves two steps: the 8'-hydroxylation of ABA to 8'-hydroxy-ABA (8'-OH-ABA) which is in turn converted to PA. Several cytochrome P450 monooxygenases have been described in the literature that can catalyze the conversion of ABA to 8'-OH-ABA [PMID 9808729, 15064374, 15044947]. So far, these enzymes have demonstrated a requirement for NADPH as electron donor [PMID 15044947, 15064374]. A certain amount of doubt remains as to whether the conversion of 8'-OH-ABA to phaseic acid occurs spontaneously or is the result of an enzymatic activity: indeed, although the reaction appears to occur quickly in vitro, the reaction might require an enzyme in vivo.
